paspaline biosynthesis in Penicillium carneum
Subsystem of Pcarneum (Penicillium-GEMs), a genome-scale metabolic model of Penicillium carneum. It holds 5 reactions and 3 genes.
The model file names no subsystems; reactions are grouped by the subsystem or pathway that their identifiers have in BiGG, VMH, KEGG or MetaCyc, so a group may be only a fragment of its pathway.

1. no name ENZRXN-22754 (RXN-15494)
   (1S,2R)-1-C-(indol-3-yl)glycerol 3-phosphate + geranylgeranyl diphosphate → diphosphate + 3-geranylgeranylindole + D-glyceraldehyde 3-phosphate  (CCO-CYTOSOL)
   Genes: PcarLCP05634S0660-3g08938

2. no name ENZRXN-22755 (RXN-15495)
   oxygen + 3-geranylgeranylindole + NADPH + H+ → H2O + 10,11-epoxy-3-geranylgeranylindole + NADP+  (CCO-CYTOSOL)
   Genes: PcarLCP05634S1319-2g11581

3. no name ENZRXN-22757 (RXN-15497)
   10,11-epoxy-3-geranylgeranylindole → emindole-SB  (CCO-CYTOSOL)
   Genes: PcarLCP05634S1319-1g11579

4. no name ENZRXN-22756 (RXN-15496)
   emindole-SB + NADPH + H+ + oxygen → H2O + NADP+ + 14,15-epoxyemindole-SB  (CCO-CYTOSOL)
   Genes: PcarLCP05634S1319-2g11581

5. no name ENZRXN-22758 (RXN-15498)
   14,15-epoxyemindole-SB → paspaline  (CCO-CYTOSOL)
   Genes: PcarLCP05634S1319-1g11579